Molybdopterin biosynthesis in Cognatishimia maritima

Class: Cofactor biosynthesis. Proteins placed by automatic annotation (unreviewed entries).

Member: molybdopterin synthase (EC 2.8.1.12). Genes: SAMN04488044_2248 (A0A1M5RNI9)
  2 [molybdopterin-synthase sulfur-carrier protein]-C-terminal-Gly-aminoethanethioate + cyclic pyranopterin phosphate + H2O = molybdopterin + 2 [molybdopterin-synthase sulfur-carrier protein]-C-terminal Gly-Gly + 2 H(+) [RHEA:26333]
Member: molybdopterin molybdotransferase (EC 2.10.1.1). Genes: SAMN04488044_0584 (A0A1M5J8T6), SAMN04488044_2276 (A0A1M5RRI6)
  adenylyl-molybdopterin + molybdate = Mo-molybdopterin + AMP + H(+) [RHEA:35047]
Member: GTP 3',8-cyclase (EC 4.1.99.22). Genes: moaA (SAMN04488044_0060, A0A1M5WAN2)
  GTP + AH2 + S-adenosyl-L-methionine = (8S)-3',8-cyclo-7,8-dihydroguanosine 5'-triphosphate + 5'-deoxyadenosine + L-methionine + A + H(+) [RHEA:49576]
Member: cyclic pyranopterin monophosphate synthase (EC 4.6.1.17). Genes: moaC (SAMN04488044_0583, A0A1M5J9A3)
  (8S)-3',8-cyclo-7,8-dihydroguanosine 5'-triphosphate = cyclic pyranopterin phosphate + diphosphate [RHEA:49580]
Other members. Genes: SAMN04488044_2262 (A0A1M5RQI2)
